Organism: Tuber borchii. Proteins placed by automatic annotation (unreviewed entries).

Other members. Genes: B9Z19DRAFT_1137271 (A0A2T6ZAW8), B9Z19DRAFT_1134871 (A0A2T6ZDM7), B9Z19DRAFT_1094729 (A0A2T6ZDQ8), B9Z19DRAFT_1133318 (A0A2T6ZG43), B9Z19DRAFT_1091583 (A0A2T6ZHA1), B9Z19DRAFT_1132152 (A0A2T6ZHH7), B9Z19DRAFT_332927 (A0A2T6ZJ83), B9Z19DRAFT_306209 (A0A2T6ZK40), B9Z19DRAFT_1116038 (A0A2T6ZKY8), B9Z19DRAFT_1128984 (A0A2T6ZN69), B9Z19DRAFT_1086325 (A0A2T6ZPN0), B9Z19DRAFT_1100633 (A0A2T6ZW73), B9Z19DRAFT_977163 (A0A2T6ZWK8), B9Z19DRAFT_976980 (A0A2T6ZWS5), B9Z19DRAFT_1063341 (A0A2T6ZYE0), B9Z19DRAFT_1073047 (A0A2T7A6H3), B9Z19DRAFT_1139936 (A0A2T7A9E5)

Pathway: protein ubiquitination (protein modification) in Tuber borchii.
